EMBL GEMs Dactylosporangium aurantiacum NRRL B 8018: Lipopolysaccharide Biosynthesis / Recycling
Organism: Dactylosporangium aurantiacum NRRL B 8018
4 reactions.
The model file names no subsystems; reactions are grouped by the subsystem or pathway that their identifiers have in BiGG, VMH, KEGG or MetaCyc, so a group may be only a fragment of its pathway.

- Undecaprenyl phosphate + UDPgalactose => UMP + Undecaprenyl-diphosphate-galactose in the cytosol. Galactosyltransferase LPS O antigen biosynthesis, no gene assigned.
- DTDP-L-rhamnose + Undecaprenyl-diphosphate-galactose => DTDP + H+ + Undecaprenyl-diphosphate-galactose-rhamnose in the cytosol. Rhamnosyl transferase LPS O antigen biosynthesis, no gene assigned.
- GDP-D-mannose + Undecaprenyl-diphosphate-galactose-rhamnose => GDP + H+ + Undecaprenyl-diphosphate-galactose-rhamnose-mannose in the cytosol. Mannosyl transferase LPS O antigen biosynthesis, no gene assigned.
- Undecaprenyl-diphosphate-galactose-rhamnose-mannose + CDP-abequose => CDP + H+ + Undecaprenyl diphosphate galactose-rhamnose-mannose-abequose in the cytosol. Abequosyl transferase LPS O antigen biosynthesis, no gene assigned.